Organism: Oryza nivara
Source: OnivaraCyc enzyme list, placed on PMN pathways by enzyme name (computationally predicted pathway/genome database)

Steps:
1. (S)-(+)-allantoin [out] + H+ [out] => (S)-(+)-allantoin [in] + H+ [in] (location: inner membrane (sensu Gram-negative Bacteria))
   no enzyme is linked to this step in the database
2. (S)-(+)-allantoin + H2O => H+ + allantoate (EC 3.5.2.5)
   enzyme: allantoinase, encoded by ONIVA04G28380
3. 2 H+ + allantoate + H2O => (S)-ureidoglycine + ammonium + CO2 (EC 3.5.3.9)
   enzyme: allantoate amidohydrolase, encoded by ONIVA12G10040, ONIVA03G43810, ONIVA07G08520, ONIVA02G32050
4. (S)-ureidoglycine + H2O => (S)-ureidoglycolate + ammonium (EC 3.5.3.26)
   enzyme: (S)-ureidoglycine aminohydrolase, encoded by ONIVA07G13540

Genes (6): ONIVA04G28380, ONIVA12G10040, ONIVA03G43810, ONIVA07G08520, ONIVA02G32050, ONIVA07G13540

This is the pathway allantoin degradation to ureidoglycolate II (ammonia producing)

Identifier: PWY-5698
Pathway class: Allantoin Degradation
Part of: allantoin degradation to glyoxylate II
Evidence in the reference record: experimental

Summary (from the reference record of this pathway):
Many organisms that degrade (S)-(+)-allantoin do so with the concomitant production of ammonia. There are two steps in which ammonia can form during allantoin degradation, and the first of them is the conversion of allantoate to (S)-ureidoglycolate by the enzyme allantoate amidohydrolase, which occurs via the intermediate a (-)-ureidoglycine. Other organisms can perform this conversion in a single step with production of urea (see allantoin degradation to ureidoglycolate I (urea producing)).
